Pinene, camphor and geraniol degradation - Thermocoleostomius sinensis
KEGG pathway tsin00907
Organism: Thermocoleostomius sinensis (Prokaryotes > Bacteria > Cyanobacteriota > Thermocoleostomius)
Projected from a reference pathway through KEGG orthologs, so not all of it need apply to this organism.
Class: Metabolism > Metabolism of terpenoids and polyketides

Reactions
* 7-Methyl-3-oxo-6-octenoyl-CoA => 5-Methylhex-4-enoyl-CoA. 7-Methyl-3-oxo-6-octenoyl-CoA + CoA <=> 5-Methylhex-4-enoyl-CoA + Acetyl-CoA (R08091, EC 2.3.1.16). Catalysed by acetyl-CoA acyltransferase: OXH18_18230.
* 5-Methyl-3-oxo-4-hexenoyl-CoA => 3-Methylcrotonyl-CoA. 5-Methyl-3-oxo-4-hexenoyl-CoA + CoA <=> 3-Methylcrotonyl-CoA + Acetyl-CoA (R08095, EC 2.3.1.16). Catalysed by acetyl-CoA acyltransferase: OXH18_18230.
